Clusters of the STRING functional association network
Organism: Oryza sativa Japonica Group

Golgi to plasma membrane transport: A0A0P0VQ25, Q0DQ78_ORYSJ, Q0JD86_ORYSJ, Q0JJ28_ORYSJ, SEC10, Q53Q77_ORYSJ, Q69PQ1_ORYSJ, Q75HJ8_ORYSJ, Q7XEN0_ORYSJ, Q84SL6_ORYSJ, Q8S5T3_ORYSJ
Extracellular exosome, and Exocyst complex component Sec3: A0A0P0VQ25, Q0DQ78_ORYSJ, Q0JD86_ORYSJ, SEC10, Q69PQ1_ORYSJ
Mostly uncharacterized, incl. Zinc finger, TRAF-type, and PB1 domain: A0A0N7KH31, A0A0P0UXV9, A0A0P0WKH9, A0A0P0Y9Z1, A0A0P0YAC0, A0A0P0YBU6, Q0D8Z1_ORYSJ, Q0DGP8_ORYSJ, OsJ_16105, Q0JK35_ORYSJ, Q10CN6_ORYSJ, Q10NG8_ORYSJ, Q2QMD5_ORYSJ, Q67W58_ORYSJ, Q6AVR9_ORYSJ, Q7X8B0_ORYSJ, Q94J41_ORYSJ
Mixed, incl. Zinc finger, TRAF-type, and Pattern recognition receptor signaling pathway: A0A0N7KH31, A0A0P0UXV9, A0A0P0WKH9, A0A0P0YAC0, A0A0P0YBU6, Q0D8Z1_ORYSJ, OsJ_16105, Q10CN6_ORYSJ, Q67W58_ORYSJ, Q94J41_ORYSJ
Mixed, incl. Zinc finger, TRAF-type, and Pattern recognition receptor signaling pathway: A0A0P0WKH9, Q0D8Z1_ORYSJ, Q10CN6_ORYSJ, Q67W58_ORYSJ, Q94J41_ORYSJ
RAB geranylgeranylation, and Membrane bound O-acyl transferase family: A0A0N7KES5, A0A0N7KRK4, A0A0N7KSZ9, A0A0P0V608, A0A0P0V6P5, A0A0P0V6P8, A0A0P0VCB0, A0A0P0VIL7, A0A0P0VJP6, A0A0P0VU37, A0A0P0VU57, CMT1, A0A0P0W1V1, A0A0P0W9R9, A0A0P0Y3K4, SAP8, B7EYF6_ORYSJ, B7F994_ORYSJ, RIC1, Q0D7Z4_ORYSJ, Q0DGE4_ORYSJ, Q0DJB7_ORYSJ, RAB5A, Q0IZQ8_ORYSJ, Q0J5Q6_ORYSJ, Q0JEG8_ORYSJ, Q0JNR7_ORYSJ, Q10G26_ORYSJ, Q10NA3_ORYSJ, VPS9A, Q10QM5_ORYSJ, Q10RN9_ORYSJ, Q337T4_ORYSJ, Q5N7Z9_ORYSJ, Q5WMU2_ORYSJ, Q653U7_ORYSJ, Q688K0_ORYSJ, Q6AVP5_ORYSJ, Q6F2N1_ORYSJ, SAP4, Q6H8G2_ORYSJ, Q6K5E9_ORYSJ, Q6L502_ORYSJ, Q6YY17_ORYSJ, Q6Z8L7_ORYSJ, Q75HA2_ORYSJ, Q75M17_ORYSJ, Q7XQN5_ORYSJ, sh4, Q7XT56_ORYSJ, Q7XUP8_ORYSJ, Q84QW0_ORYSJ, Q8H4Q9_ORYSJ, Q8LHP5_ORYSJ, Q8LIL4_ORYSJ
RAB geranylgeranylation: A0A0N7KRK4, A0A0N7KSZ9, A0A0P0V608, A0A0P0V6P5, A0A0P0V6P8, A0A0P0VJP6, A0A0P0VU37, A0A0P0VU57, A0A0P0Y3K4, B7F994_ORYSJ, RIC1, Q0D7Z4_ORYSJ, Q0DGE4_ORYSJ, Q0DJB7_ORYSJ, RAB5A, Q0JNR7_ORYSJ, Q10NA3_ORYSJ, VPS9A, Q10QM5_ORYSJ, Q10RN9_ORYSJ, Q337T4_ORYSJ, Q5N7Z9_ORYSJ, Q5WMU2_ORYSJ, Q653U7_ORYSJ, Q688K0_ORYSJ, Q6AVP5_ORYSJ, Q6H8G2_ORYSJ, Q6K5E9_ORYSJ, Q6L502_ORYSJ, Q6YY17_ORYSJ, Q6Z8L7_ORYSJ, Q75HA2_ORYSJ, Q75M17_ORYSJ, Q7XQN5_ORYSJ, Q84QW0_ORYSJ, Q8H4Q9_ORYSJ, Q8LHP5_ORYSJ, Q8LIL4_ORYSJ
Mixed, incl. Prenylation, and Rab GDP-dissociation inhibitor activity: A0A0N7KRK4, A0A0N7KSZ9, A0A0P0V6P5, A0A0P0V6P8, A0A0P0VJP6, A0A0P0VU37, A0A0P0VU57, A0A0P0Y3K4, RIC1, Q0DJB7_ORYSJ, Q0JNR7_ORYSJ, Q10QM5_ORYSJ, Q5N7Z9_ORYSJ, Q653U7_ORYSJ, Q688K0_ORYSJ, Q6H8G2_ORYSJ, Q6YY17_ORYSJ, Q6Z8L7_ORYSJ, Q75M17_ORYSJ, Q7XQN5_ORYSJ, Q8H4Q9_ORYSJ, Q8LHP5_ORYSJ, Q8LIL4_ORYSJ
Mixed, incl. Prenylation, and Rab GDP-dissociation inhibitor activity: A0A0P0V6P5, A0A0P0V6P8, A0A0P0VJP6, A0A0P0VU37, A0A0P0VU57, A0A0P0Y3K4, RIC1, Q0DJB7_ORYSJ, Q0JNR7_ORYSJ, Q10QM5_ORYSJ, Q5N7Z9_ORYSJ, Q688K0_ORYSJ, Q6YY17_ORYSJ, Q6Z8L7_ORYSJ, Q7XQN5_ORYSJ, Q8LHP5_ORYSJ
Mixed, incl. Rab geranylgeranyltransferase activity, and Rab GDI protein: A0A0P0V6P8, A0A0P0VU37, A0A0P0Y3K4, RIC1, Q0DJB7_ORYSJ, Q0JNR7_ORYSJ, Q10QM5_ORYSJ, Q6YY17_ORYSJ, Q6Z8L7_ORYSJ, Q8LHP5_ORYSJ
Rab geranylgeranyltransferase activity: A0A0P0V6P8, A0A0P0VU37, A0A0P0Y3K4, Q0JNR7_ORYSJ, Q6Z8L7_ORYSJ
Mixed, incl. Protein prenyltransferase, alpha subunit, and Rab GDP-dissociation inhibitor activity: A0A0P0V6P5, A0A0P0VJP6, A0A0P0VU57, Q5N7Z9_ORYSJ, Q688K0_ORYSJ
Rab geranylgeranyltransferase activity, and Rab GDI protein: A0A0N7KSZ9, Q653U7_ORYSJ, Q6H8G2_ORYSJ, Q8H4Q9_ORYSJ, Q8LIL4_ORYSJ
Endocytic vesicle, and Cytoplasmic side of endosome membrane: B7F994_ORYSJ, Q0DGE4_ORYSJ, RAB5A, Q10NA3_ORYSJ, VPS9A, Q10RN9_ORYSJ, Q75HA2_ORYSJ
Mixed, incl. Contractile ring, and Membrane bound O-acyl transferase family: A0A0N7KES5, A0A0P0VCB0, A0A0P0VIL7, A0A0P0W1V1, SAP8, B7EYF6_ORYSJ, Q0IZQ8_ORYSJ, Q0JEG8_ORYSJ, Q10G26_ORYSJ, Q6F2N1_ORYSJ, SAP4, sh4, Q7XUP8_ORYSJ
Mixed, incl. Contractile ring, and Extrinsic component of plastid membrane: A0A0P0VIL7, A0A0P0W1V1, B7EYF6_ORYSJ, Q0IZQ8_ORYSJ, Q10G26_ORYSJ, Q6F2N1_ORYSJ, sh4
HOPS complex, and Guanine-nucleotide releasing factor: A0A0P0V678, A0A0P0VEA2, A0A0P0XTA9, B9FEW5_ORYSJ, Q0JEQ3_ORYSJ, Q10DX1_ORYSJ, MON1, Q5JLU1_ORYSJ, Q6ZKF1_ORYSJ, Q75IJ1_ORYSJ, Q75M25_ORYSJ, CCZ1, Q7XVC4_ORYSJ, Q7XX94_ORYSJ
HOPS complex: A0A0P0V678, Q0JEQ3_ORYSJ, Q6ZKF1_ORYSJ, Q7XVC4_ORYSJ, Q7XX94_ORYSJ
Guanine-nucleotide releasing factor, and Endosomal vesicle fusion: B9FEW5_ORYSJ, MON1, Q5JLU1_ORYSJ, Q75IJ1_ORYSJ, CCZ1
TBC/RABGAPs, and Purine nucleobase transmembrane transport: A0A0P0UX28, A0A0P0V4C5, Q2R441_ORYSJ, Q53N85_ORYSJ, Q5SMT0_ORYSJ, Q69NG6_ORYSJ, Q6I5K0_ORYSJ, Q6Z9D7_ORYSJ, Q6ZGZ0_ORYSJ, Q7X6H1_ORYSJ, GTPBP, Q8H7P2_ORYSJ
Mixed, incl. Polysaccharide biosynthesis, and dDENN domain: A0A0P0UX28, A0A0P0V4C5, Q2R441_ORYSJ, Q53N85_ORYSJ, Q6I5K0_ORYSJ, Q6ZGZ0_ORYSJ
Purine nucleoside transmembrane transport, and TBC/RABGAPs: A0A0P0XPZ0, Q5QNF4_ORYSJ, Q69UB8_ORYSJ, Q6AVG4_ORYSJ, Q6K986_ORYSJ, Q6YXG6_ORYSJ
Mixed, incl. Retroviral aspartyl protease, and Gamma interferon inducible lysosomal thiol reductase GILT: A0A0P0VW65, A0A0P0W6S2, Q10MT8_ORYSJ, Q6H734_ORYSJ, Q6Z973_ORYSJ
Mixed, incl. Proline-rich receptor-like protein kinase PERK1-13-like, and RNA polymerase II CTD heptapeptide repeat kinase activity: A0A0P0Y9Z1, Q0DGP8_ORYSJ, Q0JK35_ORYSJ, Q10NG8_ORYSJ, Q2QMD5_ORYSJ
Clathrin-coated pit, and Clathrin vesicle coat: A0A0N7KG12, A0A0N7KL54, A0A0N7KMB5, A0A0N7KQH2, A0A0P0UXU4, A0A0P0VCQ0, A0A0P0VIS5, A0A0P0VSF7, A0A0P0W309, A0A0P0WZI5, A0A0P0X0S0, A0A0P0X1C3, A0A0P0XIN3, A0A0P0XNR6, A0A0P0XP42, A0A0P0XV93, A0A0P0XY01, A0A0P0Y653, A0A0P0YCQ1, Q0DG77_ORYSJ, Q0DSA0_ORYSJ, Q0DVU5_ORYSJ, Q0IR92_ORYSJ, Q10NB4_ORYSJ, Q10RB1_ORYSJ, Q10S92_ORYSJ, Q2QW51_ORYSJ, LTP110-A, CLH2_ORYSJ, Q5JNC7_ORYSJ, Q5N770_ORYSJ, Q5N9P9_ORYSJ, Q5N9U6_ORYSJ, Q5ZAP0_ORYSJ, Q5ZDX7_ORYSJ, Q60EC1_ORYSJ, Q658F5_ORYSJ, Q65XV1_ORYSJ, Q69L76_ORYSJ, Q69SJ3_ORYSJ, spb1, Q6EUQ6_ORYSJ, Q6H8D8_ORYSJ, Q6K4Y9_ORYSJ, Q6K4Z1_ORYSJ, Q6K5E5_ORYSJ, Q6K8F1_ORYSJ, Q6YS99_ORYSJ, Q6Z0T9_ORYSJ, Q6ZC53_ORYSJ, Q6ZDP6_ORYSJ, Q6ZGX8_ORYSJ, mtRPL27b, Q7XMA7_ORYSJ, Q7XTR7_ORYSJ, Q84SZ1_ORYSJ, Q8LJJ6_ORYSJ, Q9AUZ3_ORYSJ
Clathrin-coated pit, and Clathrin vesicle coat: A0A0N7KG12, A0A0N7KL54, A0A0N7KMB5, A0A0N7KQH2, A0A0P0UXU4, A0A0P0VCQ0, A0A0P0VIS5, A0A0P0VSF7, A0A0P0W309, A0A0P0WZI5, A0A0P0X0S0, A0A0P0X1C3, A0A0P0XIN3, A0A0P0XV93, A0A0P0XY01, A0A0P0Y653, Q0DG77_ORYSJ, Q0DVU5_ORYSJ, Q0IR92_ORYSJ, Q10NB4_ORYSJ, Q10RB1_ORYSJ, Q10S92_ORYSJ, Q2QW51_ORYSJ, CLH2_ORYSJ, Q5JNC7_ORYSJ, Q5N770_ORYSJ, Q5N9P9_ORYSJ, Q5N9U6_ORYSJ, Q5ZAP0_ORYSJ, Q5ZDX7_ORYSJ, Q60EC1_ORYSJ, Q658F5_ORYSJ, Q65XV1_ORYSJ, Q69L76_ORYSJ, Q69SJ3_ORYSJ, spb1, Q6EUQ6_ORYSJ, Q6H8D8_ORYSJ, Q6K4Y9_ORYSJ, Q6K4Z1_ORYSJ, Q6K5E5_ORYSJ, Q6K8F1_ORYSJ, Q6YS99_ORYSJ, Q6Z0T9_ORYSJ, Q6ZC53_ORYSJ, Q6ZDP6_ORYSJ, Q6ZGX8_ORYSJ, mtRPL27b, Q7XMA7_ORYSJ, Q7XTR7_ORYSJ, Q84SZ1_ORYSJ, Q8LJJ6_ORYSJ, Q9AUZ3_ORYSJ
Clathrin binding, and Oligonucleotide/oligosaccharide-binding (OB)-fold: A0A0N7KG12, A0A0N7KL54, A0A0N7KMB5, A0A0N7KQH2, A0A0P0UXU4, A0A0P0VCQ0, A0A0P0VIS5, A0A0P0VSF7, A0A0P0W309, A0A0P0WZI5, A0A0P0X0S0, A0A0P0X1C3, A0A0P0XIN3, A0A0P0XV93, A0A0P0XY01, A0A0P0Y653, Q0DG77_ORYSJ, Q0DVU5_ORYSJ, Q0IR92_ORYSJ, Q10RB1_ORYSJ, Q10S92_ORYSJ, Q2QW51_ORYSJ, CLH2_ORYSJ, Q5JNC7_ORYSJ, Q5N9P9_ORYSJ, Q5N9U6_ORYSJ, Q5ZAP0_ORYSJ, Q5ZDX7_ORYSJ, Q60EC1_ORYSJ, Q658F5_ORYSJ, Q69L76_ORYSJ, Q69SJ3_ORYSJ, Q6EUQ6_ORYSJ, Q6K4Y9_ORYSJ, Q6K4Z1_ORYSJ, Q6K5E5_ORYSJ, Q6K8F1_ORYSJ, Q6YS99_ORYSJ, Q6Z0T9_ORYSJ, Q6ZC53_ORYSJ, Q6ZDP6_ORYSJ, Q6ZGX8_ORYSJ, mtRPL27b, Q7XMA7_ORYSJ, Q7XTR7_ORYSJ, Q8LJJ6_ORYSJ, Q9AUZ3_ORYSJ
Clathrin vesicle coat, and Clathrin coat assembly protein AP180-like: A0A0N7KG12, A0A0N7KQH2, A0A0P0UXU4, A0A0P0VIS5, A0A0P0VSF7, A0A0P0W309, A0A0P0WZI5, A0A0P0X0S0, A0A0P0X1C3, A0A0P0XIN3, A0A0P0XV93, A0A0P0XY01, A0A0P0Y653, Q0DG77_ORYSJ, Q0DVU5_ORYSJ, Q0IR92_ORYSJ, Q10S92_ORYSJ, Q2QW51_ORYSJ, CLH2_ORYSJ, Q5JNC7_ORYSJ, Q5N9P9_ORYSJ, Q5N9U6_ORYSJ, Q5ZAP0_ORYSJ, Q5ZDX7_ORYSJ, Q658F5_ORYSJ, Q69L76_ORYSJ, Q69SJ3_ORYSJ, Q6EUQ6_ORYSJ, Q6K4Y9_ORYSJ, Q6K4Z1_ORYSJ, Q6K5E5_ORYSJ, Q6K8F1_ORYSJ, Q6YS99_ORYSJ, Q6Z0T9_ORYSJ, Q6ZC53_ORYSJ, Q6ZGX8_ORYSJ, mtRPL27b, Q7XMA7_ORYSJ, Q7XTR7_ORYSJ, Q9AUZ3_ORYSJ
Clathrin vesicle coat, and Oligonucleotide/oligosaccharide-binding (OB)-fold: A0A0N7KG12, A0A0N7KQH2, A0A0P0UXU4, A0A0P0VIS5, A0A0P0VSF7, A0A0P0W309, A0A0P0X1C3, A0A0P0XIN3, A0A0P0XV93, A0A0P0XY01, A0A0P0Y653, Q0DVU5_ORYSJ, Q0IR92_ORYSJ, Q10S92_ORYSJ, Q2QW51_ORYSJ, CLH2_ORYSJ, Q5JNC7_ORYSJ, Q5N9P9_ORYSJ, Q5N9U6_ORYSJ, Q5ZAP0_ORYSJ, Q5ZDX7_ORYSJ, Q69L76_ORYSJ, Q6EUQ6_ORYSJ, Q6K4Y9_ORYSJ, Q6K4Z1_ORYSJ, Q6K5E5_ORYSJ, Q6K8F1_ORYSJ, Q6YS99_ORYSJ, Q6Z0T9_ORYSJ, Q6ZC53_ORYSJ, Q6ZGX8_ORYSJ, mtRPL27b, Q7XMA7_ORYSJ, Q7XTR7_ORYSJ, Q9AUZ3_ORYSJ
Clathrin vesicle coat, and Oligonucleotide/oligosaccharide-binding (OB)-fold: A0A0N7KG12, A0A0N7KQH2, A0A0P0UXU4, A0A0P0VIS5, A0A0P0VSF7, A0A0P0W309, A0A0P0X1C3, A0A0P0XIN3, A0A0P0XV93, A0A0P0XY01, A0A0P0Y653, Q0DVU5_ORYSJ, Q10S92_ORYSJ, Q2QW51_ORYSJ, CLH2_ORYSJ, Q5JNC7_ORYSJ, Q5N9U6_ORYSJ, Q5ZAP0_ORYSJ, Q5ZDX7_ORYSJ, Q69L76_ORYSJ, Q6K4Y9_ORYSJ, Q6K4Z1_ORYSJ, Q6K8F1_ORYSJ, Q6Z0T9_ORYSJ, Q6ZC53_ORYSJ, Q6ZGX8_ORYSJ, mtRPL27b, Q7XMA7_ORYSJ, Q7XTR7_ORYSJ, Q9AUZ3_ORYSJ
Clathrin vesicle coat, and EH domain: A0A0N7KG12, A0A0N7KQH2, A0A0P0VIS5, A0A0P0VSF7, A0A0P0X1C3, A0A0P0XIN3, A0A0P0XY01, A0A0P0Y653, Q0DVU5_ORYSJ, Q10S92_ORYSJ, Q2QW51_ORYSJ, CLH2_ORYSJ, Q5JNC7_ORYSJ, Q5N9U6_ORYSJ, Q5ZDX7_ORYSJ, Q69L76_ORYSJ, Q6K4Y9_ORYSJ, Q6K8F1_ORYSJ, Q6Z0T9_ORYSJ, Q6ZGX8_ORYSJ, mtRPL27b, Q7XMA7_ORYSJ, Q7XTR7_ORYSJ, Q9AUZ3_ORYSJ
Clathrin vesicle coat, and EH domain: A0A0N7KQH2, A0A0P0XIN3, A0A0P0XY01, A0A0P0Y653, Q0DVU5_ORYSJ, Q10S92_ORYSJ, Q2QW51_ORYSJ, CLH2_ORYSJ, Q5JNC7_ORYSJ, Q5N9U6_ORYSJ, Q5ZDX7_ORYSJ, Q6K8F1_ORYSJ, Q6ZGX8_ORYSJ, Q7XMA7_ORYSJ, Q7XTR7_ORYSJ
AP-2 adaptor complex, and NECAP, PHear domain: Q0DVU5_ORYSJ, Q2QW51_ORYSJ, Q5ZDX7_ORYSJ, Q6ZGX8_ORYSJ, Q7XMA7_ORYSJ
Clathrin-H-link, and Epsin N-terminal homology (ENTH) domain: A0A0P0XY01, A0A0P0Y653, Q5JNC7_ORYSJ, Q5N9U6_ORYSJ, Q6K8F1_ORYSJ, Q7XTR7_ORYSJ
Clathrin adaptor activity, and NECAP, PHear domain: A0A0N7KG12, A0A0P0VSF7, Q6K4Y9_ORYSJ, mtRPL27b, Q9AUZ3_ORYSJ
Mixed, incl. AP-type membrane coat adaptor complex, and Vesicle uncoating: A0A0N7KDD6, A0A0N7KRJ0, A0A0P0V2K3, A0A0P0V375, A0A0P0V3X6, A0A0P0V5G8, A0A0P0V6L3, A0A0P0VC43, A0A0P0VEJ5, A0A0P0W360, A0A0P0WDI4, A0A0P0WJ41, A0A0P0WRB4, A0A0P0WU77, A0A0P0WUV5, A0A0P0X1D1, A0A0P0X5C2, A0A0P0XTT1, A0A0P0YAS5, B9G4C3_ORYSJ, OsJ_03844, Q0DG31_ORYSJ, Q0DRT9_ORYSJ, Q0DWN8_ORYSJ, Q0JF31_ORYSJ, Q0JFL8_ORYSJ, Q0JK13_ORYSJ, Q0JL39_ORYSJ, Q0JP39_ORYSJ, Q108Y5_ORYSJ, Q10CG6_ORYSJ, Q10PM7_ORYSJ, Q10PM8_ORYSJ, Q10QF7_ORYSJ, NLP1, Q2QNZ9_ORYSJ, Q2R031_ORYSJ, Q2R123_ORYSJ, Q2R336_ORYSJ, CLH1_ORYSJ, Q5WAB3_ORYSJ, Q5ZCQ7_ORYSJ, Q653T7_ORYSJ, Q65XN2_ORYSJ, Q6ATS1_ORYSJ, Q6AV18_ORYSJ, Q6ZIQ4_ORYSJ, Q6ZKE1_ORYSJ, Q7EZ88_ORYSJ, Q7XHY4_ORYSJ, Q7XI39_ORYSJ, RMI1, Q7XZG1_ORYSJ, Q8H8J0_ORYSJ, Q8W315_ORYSJ, Q9LWT5_ORYSJ
Mixed, incl. AP-type membrane coat adaptor complex, and Vesicle uncoating: A0A0N7KDD6, A0A0P0V2K3, A0A0P0V375, A0A0P0V3X6, A0A0P0V5G8, A0A0P0VC43, A0A0P0VEJ5, A0A0P0WDI4, A0A0P0WJ41, A0A0P0WRB4, A0A0P0WU77, A0A0P0WUV5, A0A0P0X1D1, A0A0P0X5C2, A0A0P0XTT1, A0A0P0YAS5, B9G4C3_ORYSJ, OsJ_03844, Q0DRT9_ORYSJ, Q0DWN8_ORYSJ, Q0JF31_ORYSJ, Q0JFL8_ORYSJ, Q0JK13_ORYSJ, Q0JL39_ORYSJ, Q108Y5_ORYSJ, Q10CG6_ORYSJ, Q10PM7_ORYSJ, Q10PM8_ORYSJ, Q10QF7_ORYSJ, NLP1, Q2QNZ9_ORYSJ, Q2R031_ORYSJ, Q2R123_ORYSJ, Q2R336_ORYSJ, CLH1_ORYSJ, Q5WAB3_ORYSJ, Q5ZCQ7_ORYSJ, Q653T7_ORYSJ, Q65XN2_ORYSJ, Q6ATS1_ORYSJ, Q6AV18_ORYSJ, Q6ZIQ4_ORYSJ, Q6ZKE1_ORYSJ, Q7EZ88_ORYSJ, Q7XHY4_ORYSJ, Q7XI39_ORYSJ, RMI1, Q7XZG1_ORYSJ, Q8H8J0_ORYSJ, Q8W315_ORYSJ, Q9LWT5_ORYSJ
Mixed, incl. AP-type membrane coat adaptor complex, and Vesicle uncoating: A0A0P0V2K3, A0A0P0V375, A0A0P0V5G8, A0A0P0VC43, A0A0P0WJ41, A0A0P0WRB4, A0A0P0WU77, A0A0P0WUV5, A0A0P0X1D1, A0A0P0X5C2, A0A0P0XTT1, A0A0P0YAS5, B9G4C3_ORYSJ, OsJ_03844, Q0DRT9_ORYSJ, Q0DWN8_ORYSJ, Q0JF31_ORYSJ, Q0JFL8_ORYSJ, Q0JK13_ORYSJ, Q0JL39_ORYSJ, Q108Y5_ORYSJ, Q10CG6_ORYSJ, Q10PM7_ORYSJ, Q10PM8_ORYSJ, NLP1, Q2QNZ9_ORYSJ, Q2R031_ORYSJ, Q2R123_ORYSJ, Q2R336_ORYSJ, CLH1_ORYSJ, Q5WAB3_ORYSJ, Q5ZCQ7_ORYSJ, Q653T7_ORYSJ, Q65XN2_ORYSJ, Q6ATS1_ORYSJ, Q6AV18_ORYSJ, Q6ZIQ4_ORYSJ, Q6ZKE1_ORYSJ, Q7EZ88_ORYSJ, Q7XHY4_ORYSJ, Q7XI39_ORYSJ, RMI1, Q7XZG1_ORYSJ, Q8H8J0_ORYSJ, Q8W315_ORYSJ, Q9LWT5_ORYSJ
Mixed, incl. AP-type membrane coat adaptor complex, and Vesicle uncoating: A0A0P0V2K3, A0A0P0V375, A0A0P0V5G8, A0A0P0VC43, A0A0P0WU77, A0A0P0X1D1, A0A0P0X5C2, A0A0P0XTT1, A0A0P0YAS5, B9G4C3_ORYSJ, OsJ_03844, Q0DRT9_ORYSJ, Q0DWN8_ORYSJ, Q0JF31_ORYSJ, Q0JFL8_ORYSJ, Q0JK13_ORYSJ, Q0JL39_ORYSJ, Q108Y5_ORYSJ, Q10CG6_ORYSJ, Q10PM7_ORYSJ, Q10PM8_ORYSJ, Q2R031_ORYSJ, Q2R123_ORYSJ, Q2R336_ORYSJ, CLH1_ORYSJ, Q5WAB3_ORYSJ, Q5ZCQ7_ORYSJ, Q653T7_ORYSJ, Q65XN2_ORYSJ, Q6ATS1_ORYSJ, Q6AV18_ORYSJ, Q6ZIQ4_ORYSJ, Q6ZKE1_ORYSJ, Q7EZ88_ORYSJ, Q7XHY4_ORYSJ, Q7XI39_ORYSJ, RMI1, Q7XZG1_ORYSJ, Q8H8J0_ORYSJ, Q8W315_ORYSJ, Q9LWT5_ORYSJ
AP-type membrane coat adaptor complex, and Domain of unknown function DUF547: A0A0P0V2K3, A0A0P0V375, A0A0P0V5G8, A0A0P0VC43, A0A0P0X1D1, A0A0P0X5C2, A0A0P0XTT1, A0A0P0YAS5, B9G4C3_ORYSJ, OsJ_03844, Q0DRT9_ORYSJ, Q0DWN8_ORYSJ, Q0JFL8_ORYSJ, Q0JK13_ORYSJ, Q0JL39_ORYSJ, Q108Y5_ORYSJ, Q10CG6_ORYSJ, Q10PM7_ORYSJ, Q10PM8_ORYSJ, Q2R123_ORYSJ, CLH1_ORYSJ, Q5WAB3_ORYSJ, Q653T7_ORYSJ, Q65XN2_ORYSJ, Q6ATS1_ORYSJ, Q6AV18_ORYSJ, Q6ZKE1_ORYSJ, Q7EZ88_ORYSJ, Q7XHY4_ORYSJ, Q7XI39_ORYSJ, RMI1, Q7XZG1_ORYSJ, Q8H8J0_ORYSJ, Q9LWT5_ORYSJ
